Polypeptide chain elongation in Saccharomonospora xinjiangensis XJ-54

Class: Protein biosynthesis. Proteins placed by automatic annotation (unreviewed entries).

Other members. Genes: efp (SacxiDRAFT_0304, I0UXI2)
